Vitamin B6 metabolism in Aggregatibacter segnis 933 AAPH 107 59761 2565235
Subsystem of AGORA2 Aggregatibacter segnis 933 AAPH 107 59761 2565235, a genome-scale metabolic model of Aggregatibacter segnis 933 AAPH 107 59761 2565235, version 2.01. It holds 7 reactions and 4 genes.

1. Erythrose 4-phosphate dehydrogenase (E4PD), EC 1.2.1.72
   D-Erythrose 4-phosphate + H2O + NAD+ ⇌ 4-Phospho-D-erythronate + 2 H+ + NADH  (cytosol)
   Genes: ADC59_RS00705
   MetaNetX MNXR1822

2. Pyridoxine biosynthesis glutamine amidotransferase (PLPS), EC 2.4.2.-
   Glyceraldehyde 3-phosphate + L-glutamine + D-ribulose 5-phosphate(2-) → L-glutamate + 3 H2O + H+ + phosphate + Pyridoxal 5-phosphate  (cytosol)
   MetaNetX MNXR79873

3. O-Phospho-4-hydroxy-L-threonine:2-oxoglutarate aminotransferase (OHPBAT), EC 2.6.1.52
   L-glutamate + 2-Oxo-3-hydroxy-4-phosphobutanoate ⇌ 2-Oxoglutarate + O-Phospho-4-hydroxy-L-threonine  (cytosol)
   Genes: ADC59_RS04770
   MetaNetX MNXR32039

4. 4-Hydroxy-L-threonine synthase (4HTHRS), EC 4.2.3.1
   H2O + O-Phospho-4-hydroxy-L-threonine → 4-Hydroxy-L-threonine + phosphate  (cytosol)
   Genes: ADC59_RS07145
   MetaNetX MNXR239

5. Pyridoxamine Kinase (PYDAMK), EC 2.7.1.35
   ATP + Pyridoxamine → ADP + H+ + Pyridoxamine 5-phosphate  (cytosol)
   Genes: ADC59_RS05285
   Rhea 25107; KEGG R02493; MetaNetX MNXR103357

6. Pyridoxal Kinase (PYDXK), EC 2.7.1.35
   ATP + Pyridoxal → ADP + H+ + Pyridoxal 5-phosphate  (cytosol)
   Genes: ADC59_RS05285
   Rhea 10227; KEGG R00174; MetaNetX MNXR103361

7. Pyridoxine Kinase (PYDXNK), EC 2.7.1.35
   ATP + Pyridoxine → ADP + H+ + Pyridoxine 5-phosphate  (cytosol)
   Genes: ADC59_RS05285
   Rhea 25111; KEGG R01909; MetaNetX MNXR103362

Genes: ADC59_RS07145, ADC59_RS00705, ADC59_RS04770, ADC59_RS05285